A KEGG organism pathway
Organism: Kwoniella pini (Eukaryotes > Fungi > Basidiomycetes > Tremellomycetes)
The steps and any description are KEGG's general ones. This genome's genes are matched to them by orthology.

Reaction sequence 1:
1. L-Aspartate => 4-Phospho-L-aspartate. ATP + L-Aspartate <=> ADP + 4-Phospho-L-aspartate (R00480, EC 2.7.2.4). Catalysed by aspartate kinase: I206_106050 (30173242).
2. 4-Phospho-L-aspartate => L-Aspartate 4-semialdehyde. L-Aspartate 4-semialdehyde + Orthophosphate + NADP+ <=> 4-Phospho-L-aspartate + NADPH + H+ (R02291, EC 1.2.1.11). Catalysed by aspartate-semialdehyde dehydrogenase: I206_104240 (30172551).
3. L-Aspartate 4-semialdehyde <=> L-Homoserine. L-Homoserine + NAD+ <=> L-Aspartate 4-semialdehyde + NADH + H+ (R01773, EC 1.1.1.3). Catalysed by homoserine dehydrogenase: I206_102053 (30175223). Alternatively: L-Homoserine + NADP+ <=> L-Aspartate 4-semialdehyde + NADPH + H+ (R01775, EC 1.1.1.3). Catalysed by homoserine dehydrogenase: I206_102053.
4. L-Homoserine => O-Phospho-L-homoserine. ATP + L-Homoserine <=> ADP + O-Phospho-L-homoserine (R01771, EC 2.7.1.39). Catalysed by homoserine kinase: I206_105126 (30171037).
5. O-Phospho-L-homoserine => L-Threonine. O-Phospho-L-homoserine + H2O <=> L-Threonine + Orthophosphate (R01466, EC 4.2.3.1). Catalysed by threonine synthase: I206_103612 (30169754).

Reaction sequence 2:
1. Glycine + Lipoylprotein <=> [Protein]-S8-aminomethyldihydrolipoyllysine + CO2 (R03425, EC 1.4.4.2). Catalysed by glycine cleavage system P protein (glycine dehydrogenase): I206_102638 (30171360).
2. [Protein]-S8-aminomethyldihydrolipoyllysine + Tetrahydrofolate <=> Dihydrolipoylprotein + 5,10-Methylenetetrahydrofolate + Ammonia (R04125, EC 2.1.2.10). Catalysed by glycine cleavage system T protein (aminomethyltransferase): I206_100476 (30169221).
3. Dihydrolipoylprotein => Lipoylprotein. Dihydrolipoylprotein + NAD+ <=> Lipoylprotein + NADH + H+ (R03815, EC 1.8.1.4). Catalysed by dihydrolipoyl dehydrogenase: I206_101606 (30174793).
4. From the substrate of step 2: Glycine + Tetrahydrofolate => Ammonia + 5,10-Methylenetetrahydrofolate. Glycine + Tetrahydrofolate + NAD+ <=> 5,10-Methylenetetrahydrofolate + Ammonia + CO2 + NADH + H+ (R01221, EC 1.4.1.27). Catalysed by glycine cleavage system P protein (glycine dehydrogenase): I206_102638; dihydrolipoyl dehydrogenase: I206_101606; glycine cleavage system T protein (aminomethyltransferase): I206_100476; glycine cleavage system H protein: I206_105020 (30170928).

Reaction sequence 3:
1. L-Serine + L-Homocysteine => L-Cystathionine. L-Serine + L-Homocysteine <=> L-Cystathionine + H2O (R01290, EC 4.2.1.22). Catalysed by cystathionine beta-synthase: I206_106493 (30175667).
2. L-Cystathionine <=> L-Cysteine. L-Cystathionine + H2O <=> L-Cysteine + Ammonia + 2-Oxobutanoate (R01001, EC 4.4.1.1). Catalysed by cystathionine gamma-lyase: I206_104962 (30170870).

Reaction sequence 4 (genes listed for only part of it):
1. Betaine => N,N-Dimethylglycine. Reaction R13016. No gene is listed for this step.
2. N,N-Dimethylglycine => Sarcosine. Reaction R01564 or R01565 or R13028. No gene is listed for this step.
3. Sarcosine => Glycine. Sarcosine + H2O + Oxygen <=> Glycine + Formaldehyde + Hydrogen peroxide (R00610, EC 1.5.3.1). Catalysed by sarcosine oxidase / L-pipecolate oxidase: I206_100887 (30168808), I206_104502 (30170402), I206_104534 (30170435), I206_102980 (30171702), I206_103960 (30172836).
4. Glycine <=> L-Serine. 5,10-Methylenetetrahydrofolate + Glycine + H2O <=> Tetrahydrofolate + L-Serine (R00945, EC 2.1.2.1). Catalysed by glycine hydroxymethyltransferase: I206_101842 (30175437).
5. L-Serine => Pyruvate. L-Serine <=> Pyruvate + Ammonia (R00220, EC 4.3.1.17, 4.3.1.19). Catalysed by threonine dehydratase: I206_100565 (30169129), I206_104522 (30170423); L-serine/L-threonine ammonia-lyase: I206_105774 (30172963), I206_105804 (30172993).

Reaction sequence 5 (genes listed for only part of it):
1. 3-Phospho-D-glycerate <=> 3-Phosphonooxypyruvate. 3-Phospho-D-glycerate + NAD+ <=> 3-Phosphonooxypyruvate + NADH + H+ (R01513, EC 1.1.1.95). Catalysed by D-3-phosphoglycerate dehydrogenase / 2-oxoglutarate reductase: I206_106472 (30175646).
2. 3-Phosphonooxypyruvate <=> O-Phospho-L-serine. O-Phospho-L-serine + 2-Oxoglutarate <=> 3-Phosphonooxypyruvate + L-Glutamate (R04173, EC 2.6.1.52). Catalysed by phosphoserine aminotransferase: I206_102481 (30171201).
3. O-Phospho-L-serine => L-Serine. Reaction R00582. No gene is listed for this step.

Further reactions:
Betaine aldehyde => Betaine. Betaine aldehyde + NAD+ + H2O <=> Betaine + NADH + 2 H+ (R02565, EC 1.2.1.8). Catalysed by aldehyde dehydrogenase family 7 member A1: I206_106391 (30175564).
Betaine aldehyde => Betaine. Betaine aldehyde + NADP+ + H2O <=> Betaine + NADPH + 2 H+ (R02566, EC 1.2.1.8). Catalysed by aldehyde dehydrogenase family 7 member A1: I206_106391.
L-Threonine <=> Glycine. L-Threonine <=> Glycine + Acetaldehyde (R00751, EC 4.1.2.48). Catalysed by threonine aldolase: I206_100327 (30169367).
Glycine => Glyoxylate. Glycine + H2O + Oxygen <=> Glyoxylate + Ammonia + Hydrogen peroxide (R00366, EC 1.4.3.3). Catalysed by D-amino-acid oxidase: I206_105146 (30172313), I206_104452 (30172336), I206_107375 (30174070).
Aminoacetone => Methylglyoxal. Aminoacetone + H2O + Oxygen <=> Methylglyoxal + Ammonia + Hydrogen peroxide (R02529, EC 1.4.3.21). Catalysed by primary-amine oxidase: I206_104519 (30170419), I206_102994 (30171716), I206_105306 (30172153), I206_101707 (30174695), I206_101331 (30175070).
Glycine <=> Glyoxylate. Glycine + 2-Oxoglutarate <=> Glyoxylate + L-Glutamate (R00372, EC 2.6.1.44). Catalysed by alanine-glyoxylate transaminase / serine-glyoxylate transaminase / serine-pyruvate transaminase: I206_103861 (30176183).
Glycine => 5-Aminolevulinate. Succinyl-CoA + Glycine <=> 5-Aminolevulinate + CoA + CO2 (R00830, EC 2.3.1.37). Catalysed by 5-aminolevulinate synthase: I206_103184 (30170181).
Glycine <=> L-Allothreonine. L-Allothreonine <=> Glycine + Acetaldehyde (R06171, EC 4.1.2.48). Catalysed by threonine aldolase: I206_100327.
L-Allothreonine => L-2-Amino-3-oxobutanoic acid. L-Allothreonine + NADP+ <=> L-2-Amino-3-oxobutanoic acid + NADPH + H+ (R10851, EC 1.1.1.381). Catalysed by 3-hydroxy acid dehydrogenase / malonic semialdehyde reductase: I206_103549 (30169816).
L-Threonine => 2-Oxobutanoate. L-Threonine <=> 2-Oxobutanoate + Ammonia (R00996, EC 4.3.1.19). Catalysed by threonine dehydratase: I206_100565, I206_104522; L-serine/L-threonine ammonia-lyase: I206_105774, I206_105804.
L-Serine <=> Hydroxypyruvate. L-Serine + Pyruvate <=> Hydroxypyruvate + L-Alanine (R00585, EC 2.6.1.51). Catalysed by alanine-glyoxylate transaminase / serine-glyoxylate transaminase / serine-pyruvate transaminase: I206_103861.
L-Serine <=> Glycine. L-Serine + Glyoxylate <=> Hydroxypyruvate + Glycine (R00588, EC 2.6.1.45). Catalysed by alanine-glyoxylate transaminase / serine-glyoxylate transaminase / serine-pyruvate transaminase: I206_103861.
D-Serine <=> Pyruvate. D-Serine <=> Pyruvate + Ammonia (R00221, EC 4.3.1.18). Catalysed by D-serine ammonia-lyase: I206_103774 (30176092).
L-Serine => L-Cysteine. L-Serine + Hydrogen sulfide <=> L-Cysteine + H2O (R00891, EC 4.2.1.22). Catalysed by cystathionine beta-synthase: I206_106493.
L-Serine => Phosphatidylserine. CDP-diacylglycerol + L-Serine <=> CMP + Phosphatidylserine (R01800, EC 2.7.8.8). Catalysed by CDP-diacylglycerol---serine O-phosphatidyltransferase: I206_102495 (30171215).
L-Serine => L-Tryptophan. L-Serine + Indoleglycerol phosphate <=> L-Tryptophan + D-Glyceraldehyde 3-phosphate + H2O (R02722, EC 4.2.1.20). Catalysed by tryptophan synthase: I206_106484 (30175658).
D-Glycerate <=> Hydroxypyruvate. D-Glycerate + NAD+ <=> Hydroxypyruvate + NADH + H+ (R01388, EC 1.1.1.81). Catalysed by glyoxylate/hydroxypyruvate reductase: I206_100403 (30169291).
D-Glycerate <=> Hydroxypyruvate. D-Glycerate + NADP+ <=> Hydroxypyruvate + NADPH + H+ (R01392, EC 1.1.1.79, 1.1.1.81). Catalysed by glyoxylate/hydroxypyruvate reductase: I206_100403.
2-Phospho-D-glycerate <=> 3-Phospho-D-glycerate (R01518, EC 5.4.2.12). Catalysed by 2,3-bisphosphoglycerate-independent phosphoglycerate mutase: I206_100760 (30168936).

Name of this pathway: Glycine, serine and threonine metabolism - Kwoniella pini
KEGG pathway kpin00260
Class: Metabolism > Amino acid metabolism

Modules complete in this genome:
Cysteine biosynthesis, homocysteine + serine => cysteine (M00338)
Threonine biosynthesis, aspartate => homoserine => threonine (M00018)
Glycine cleavage system (M00621)
